Organism: Streptomyces triticiradicis. Proteins placed by automatic annotation (unreviewed entries).

Other members. Genes: F8144_06620 (A0A7J5DLN0)

Pathway: xylan degradation (glycan degradation) in Streptomyces triticiradicis.
